UMP biosynthesis via salvage pathway in Allobogoriella caseilytica

Class: Pyrimidine metabolism. Proteins placed by automatic annotation (unreviewed entries).

Sub-pathway: UMP from uracil
Step 1 of 1: uracil phosphoribosyltransferase (EC 2.4.2.9). Genes: upp (EDD31_0982, A0A3N2BBK2)
  UMP + diphosphate = 5-phospho-alpha-D-ribose 1-diphosphate + uracil [RHEA:13017]
